Regulon: LOC106319047 targets
Species: Brassica oleracea
Database: PlantRegMap
Product: squamosa promoter-binding-like protein 7
Method: promoter motif matches that lie in conserved elements or pass the FunTFBS conservation filter

Targets with a functional binding site (FunTFBS) (12):
LOC106294098, LOC106295358, LOC106309782, LOC106319002, LOC106320167, LOC106321303, LOC106324393, LOC106326619, LOC106331012, LOC106336030, LOC106338731, nad3

Targets with a motif in a conserved element (117):
LOC106332668, LOC106323495, LOC106292369, LOC106342606, LOC106299577, LOC106326867, LOC106313978, LOC106304091, LOC106318276, LOC106326611, LOC106293193, LOC106343819, LOC106329302, LOC106299786, LOC106307152, LOC106295905, LOC106295668, LOC106316906, LOC106314038, LOC106340531, LOC106311561, LOC106344291, LOC106307807, LOC106327641, LOC106318291,
LOC106294874, LOC106336656, LOC106301245, LOC106332864, LOC106312581, LOC106312528, LOC106310332, LOC106296497, LOC106300847, LOC106309699, LOC106328910, LOC106309814, LOC106325709, LOC106299693, LOC106337008, LOC106324594, LOC106310713, TRNAF-GAA, LOC106293949, LOC106304077, LOC106327054, TRNAE-UUC, LOC106334491, LOC106329787, LOC106317855,
LOC106336338, LOC106308728, LOC106324899, LOC106336025, LOC106328993, LOC106329248, LOC106341704, LOC106319364, LOC106313146, LOC106292316, LOC106328856, LOC106317159, LOC106333915, LOC106344194, LOC106327465, LOC106292418, LOC106319258, LOC106328241, LOC106310930, LOC106303509, LOC106336871, LOC106301953, LOC106297772, LOC106331719, LOC106299886,
LOC106315550, LOC106339464, LOC106298067, LOC106293679, LOC106312389, LOC106336655, LOC106332033, LOC106318549, LOC106325014, LOC106306572, LOC106320663, LOC106326471, trnI, LOC106310287, LOC106332170, LOC106308513, LOC106325334, LOC106325069, LOC106321067, LOC106300953, LOC106342505, LOC106306649, LOC106307283, LOC106296791, LOC106330564,
LOC106312142, LOC106297788, LOC106317849, LOC106326547, LOC106327177, LOC106309315, LOC106302048, LOC106310185, LOC106342649, LOC106309416, LOC106294420, LOC106340175, LOC106293077, LOC106312449, LOC106337884, LOC106313212, LOC106309508
